Path2Models BMID000000142791: Aflatoxin biosynthesis
Organism: Natrinema sp. (strain J7-2)
1 reaction and 2 genes.
The model assigns no subsystems; reactions are grouped by the KEGG pathway of their KEGG reaction, so a group may be only a fragment of its pathway. Arrows are two-way because the pipeline did not curate directions.

reaction | equation | compartment | EC | gene rule | PMID
Acetyl-CoA:carbon-dioxide ligase (ADP-forming) | H(+) + malonyl-CoA(5-) + ADP + phosphate <=> acetyl-CoA(4-) + ATP + bicarbonate | intracellular | 6.4.1.2 | NJ7G_1891 or NJ7G_3376 | -

Genes: NJ7G_1891, NJ7G_3376